A KEGG organism pathway
Organism: Rhodocaloribacter litoris (Prokaryotes > Bacteria > Rhodothermota > Rhodocaloribacter)
Genes are placed on KEGG's reference pathway by orthology. The organism may not use every step.

[Reaction sequence 1]
1. Pyruvate + Thiamin diphosphate => 2-(alpha-Hydroxyethyl)thiamine diphosphate. Pyruvate + Thiamin diphosphate <=> 2-(alpha-Hydroxyethyl)thiamine diphosphate + CO2 (R00014, EC 1.2.4.1). Catalysed by pyruvate dehydrogenase E1 component subunit alpha: pdhA (GQ464_005355); pyruvate dehydrogenase E1 component subunit beta: GQ464_005350.
2. 2-(alpha-Hydroxyethyl)thiamine diphosphate + Enzyme N6-(lipoyl)lysine <=> [Dihydrolipoyllysine-residue acetyltransferase] S-acetyldihydrolipoyllysine + Thiamin diphosphate (R03270, EC 1.2.4.1). Catalysed by pyruvate dehydrogenase E1 component subunit alpha: pdhA; pyruvate dehydrogenase E1 component subunit beta: GQ464_005350.
3. [Dihydrolipoyllysine-residue acetyltransferase] S-acetyldihydrolipoyllysine <=> Acetyl-CoA + Enzyme N6-(dihydrolipoyl)lysine. Acetyl-CoA + Enzyme N6-(dihydrolipoyl)lysine <=> CoA + [Dihydrolipoyllysine-residue acetyltransferase] S-acetyldihydrolipoyllysine (R02569, EC 2.3.1.12). Catalysed by pyruvate dehydrogenase E2 component (dihydrolipoyllysine-residue acetyltransferase): GQ464_005345.
  Alternative to steps 1-3: Pyruvate => Acetyl-CoA. Pyruvate + CoA + NAD+ <=> Acetyl-CoA + CO2 + NADH + H+ (R00209, EC 1.2.1.104). Catalysed by pyruvate dehydrogenase E1 component subunit alpha: pdhA; pyruvate dehydrogenase E1 component subunit beta: GQ464_005350; dihydrolipoyl dehydrogenase: lpdA (GQ464_016365); pyruvate dehydrogenase E2 component (dihydrolipoyllysine-residue acetyltransferase): GQ464_005345. Alternatively: 2 Reduced ferredoxin + Acetyl-CoA + CO2 + 2 H+ <=> 2 Oxidized ferredoxin + Pyruvate + CoA (R01196, EC 1.2.7.11). Catalysed by 2-oxoglutarate/2-oxoacid ferredoxin oxidoreductase subunit alpha: GQ464_016965; 2-oxoglutarate/2-oxoacid ferredoxin oxidoreductase subunit beta: GQ464_016960.
4. Enzyme N6-(dihydrolipoyl)lysine <=> Enzyme N6-(lipoyl)lysine. Enzyme N6-(dihydrolipoyl)lysine + NAD+ <=> Enzyme N6-(lipoyl)lysine + NADH + H+ (R07618, EC 1.8.1.4). Catalysed by dihydrolipoyl dehydrogenase: lpdA.

[Reaction sequence 2]
1. Phosphoenolpyruvate + CO2 => Oxaloacetate. Orthophosphate + Oxaloacetate <=> H2O + Phosphoenolpyruvate + CO2 (R00345, EC 4.1.1.31). Catalysed by phosphoenolpyruvate carboxylase: ppc (GQ464_014660).
2. Oxaloacetate <=> (S)-Malate. (S)-Malate + NAD+ <=> Oxaloacetate + NADH + H+ (R00342, EC 1.1.1.37). Catalysed by malate dehydrogenase: mdh (GQ464_012250).

[Further reactions]
  Pyruvate <=> Phosphoenolpyruvate. ATP + Pyruvate + Orthophosphate <=> AMP + Phosphoenolpyruvate + Diphosphate (R00206, EC 2.7.9.1). Catalysed by pyruvate, orthophosphate dikinase: ppdK (GQ464_001770).
  Phosphoenolpyruvate => Pyruvate. ATP + Pyruvate <=> ADP + Phosphoenolpyruvate (R00200, EC 2.7.1.40). Catalysed by pyruvate kinase: pyk (GQ464_007315).
  Acetyl phosphate => Acetate. Acetyl phosphate + H2O <=> Acetate + Orthophosphate (R00317, EC 3.6.1.7). Catalysed by acylphosphatase: GQ464_005730.
  Acetate <=> Acetyl adenylate. ATP + Acetate <=> Diphosphate + Acetyl adenylate (R00316, EC 6.2.1.1). Catalysed by acetyl-CoA synthetase: GQ464_000780, acs (GQ464_018145).
  Acetyl adenylate <=> Acetyl-CoA. Acetyl adenylate + CoA <=> AMP + Acetyl-CoA (R00236, EC 6.2.1.1). Catalysed by acetyl-CoA synthetase: GQ464_000780, acs.
  Acetyl-CoA => Acetoacetyl-CoA. 2 Acetyl-CoA <=> CoA + Acetoacetyl-CoA (R00238, EC 2.3.1.9). Catalysed by acetyl-CoA C-acetyltransferase: GQ464_001170.
  Pyruvate => Oxaloacetate. ATP + Pyruvate + HCO3- <=> ADP + Orthophosphate + Oxaloacetate (R00344, EC 6.4.1.1). Catalysed by pyruvate carboxylase subunit A: accC (GQ464_010240).
  Acetyl-CoA => Malonyl-CoA. ATP + Acetyl-CoA + HCO3- <=> ADP + Orthophosphate + Malonyl-CoA (R00742, EC 6.4.1.2). Catalysed by acetyl-CoA carboxylase, biotin carboxylase subunit: accC (GQ464_005755); acetyl-CoA carboxylase carboxyl transferase subunit alpha: GQ464_001420; acetyl-CoA carboxylase carboxyl transferase subunit beta: accD (GQ464_013065); acetyl-CoA carboxylase biotin carboxyl carrier protein: accB (GQ464_005750).
  Acetyl-CoA => alpha-Isopropylmalate. alpha-Isopropylmalate + CoA <=> Acetyl-CoA + 3-Methyl-2-oxobutanoic acid + H2O (R01213, EC 2.3.3.13). Catalysed by 2-isopropylmalate synthase: GQ464_012025, cimA (GQ464_012040).
  Oxaloacetate <=> Phosphoenolpyruvate. ATP + Oxaloacetate <=> ADP + Phosphoenolpyruvate + CO2 (R00341, EC 4.1.1.49). Catalysed by phosphoenolpyruvate carboxykinase (ATP): pckA (GQ464_018150).
  Phosphoenolpyruvate => Pyruvate. Nucleoside triphosphate + Pyruvate <=> NDP + Phosphoenolpyruvate (R02320, EC 2.7.1.40). Catalysed by pyruvate kinase: pyk.
  (S)-Malate <=> Fumarate. (S)-Malate <=> Fumarate + H2O (R01082, EC 4.2.1.2). Catalysed by fumarate hydratase, class II: GQ464_003780.
  Fumarate => Succinate. Quinone + Succinate <=> Hydroquinone + Fumarate (R02164, EC 1.3.5.1). Catalysed by succinate dehydrogenase flavoprotein subunit: frdA (GQ464_014040); succinate dehydrogenase iron-sulfur subunit: GQ464_014035; succinate dehydrogenase subunit C: GQ464_014030; succinate dehydrogenase subunit D: GQ464_014025.
  (S)-Lactate => Acetate. (S)-Lactate + Oxygen <=> Acetate + CO2 + H2O (R00319, EC 1.13.12.4). Catalysed by lactate 2-monooxygenase: GQ464_012260.
  (S)-Lactate <=> Pyruvate. (S)-Lactate + NAD+ <=> Pyruvate + NADH + H+ (R00703, EC 1.1.1.27). Catalysed by L-lactate dehydrogenase: GQ464_008200.
  Acetaldehyde <=> Acetyl-CoA. Acetaldehyde + CoA + NAD+ <=> Acetyl-CoA + NADH + H+ (R00228, EC 1.2.1.10). Catalysed by acetaldehyde dehydrogenase (acetylating): GQ464_005740.
  Acetaldehyde <=> Acetate. Acetaldehyde + NAD+ + H2O <=> Acetate + NADH + H+ (R00710, EC 1.2.1.3). Catalysed by aldehyde dehydrogenase (NAD+): GQ464_013010.
  Ethanol <=> Acetaldehyde. Ethanol + NAD+ <=> Acetaldehyde + NADH + H+ (R00754, EC 1.1.1.1). Catalysed by alcohol dehydrogenase, propanol-preferring: GQ464_014320.
  (R)-S-Lactoylglutathione => (R)-Lactate. (R)-S-Lactoylglutathione + H2O <=> Glutathione + (R)-Lactate (R01736, EC 3.1.2.6). Catalysed by hydroxyacylglutathione hydrolase: GQ464_007650, GQ464_014110.

[Compounds on the reference map, across all species]
Pyruvate; Acetyl-CoA; Acetate; Oxaloacetate; Succinate; Formate; Thiamin diphosphate; Phosphoenolpyruvate; Malonyl-CoA; Acetaldehyde; Fumarate; (S)-Malate; (S)-Lactate; Acetyl phosphate; (R)-Lactate; Acetoacetyl-CoA; (S)-Lactaldehyde; Ethanol; Methylglyoxal; (R)-Lactaldehyde; (R)-2-Hydroxybutane-1,2,4-tricarboxylate; (R)-2-Ethylmalate; alpha-Isopropylmalate; Acetylenedicarboxylate; (R)-S-Lactoylglutathione; 2-Hydroxyethylenedicarboxylate; 2-(alpha-Hydroxyethyl)thiamine diphosphate; Acetyl adenylate; 2-Propylmalate; Enzyme N6-(lipoyl)lysine; Enzyme N6-(dihydrolipoyl)lysine; [Dihydrolipoyllysine-residue acetyltransferase] S-acetyldihydrolipoyllysine

The pathway described above: Pyruvate metabolism - Rhodocaloribacter litoris
KEGG pathway rlo00620
Class: Metabolism > Carbohydrate metabolism

[Modules complete in this genome]
  CAM (Crassulacean acid metabolism), dark (M00168)
  Pyruvate oxidation, pyruvate => acetyl-CoA (M00307)

[Related pathways]
  Glycolysis / Gluconeogenesis; Citrate cycle (TCA cycle); Fatty acid biosynthesis; Alanine, aspartate and glutamate metabolism; Glycine, serine and threonine metabolism; Valine, leucine and isoleucine biosynthesis; Lysine biosynthesis; Glyoxylate and dicarboxylate metabolism; Propanoate metabolism; Butanoate metabolism; Nicotinate and nicotinamide metabolism
